# RNA degradation - Xenorhabdus budapestensis
KEGG pathway xbu03018
Organism: Xenorhabdus budapestensis (Prokaryotes > Bacteria > Enterobacteria > Xenorhabdus)
Projected from a reference pathway through KEGG orthologs, so not all of it need apply to this organism.
Class: Genetic Information Processing > Folding, sorting and degradation

Genes
- rppH (HGO23_16920): RNA pyrophosphohydrolase [K08311; EC 3.6.1.-]
- rne (HGO23_08305): ribonuclease E [K08300; EC 3.1.26.12]
- rhlB (HGO23_18290): ATP-dependent RNA helicase RhlB [K03732; EC 5.6.2.7]
- eno (HGO23_03925): phosphopyruvate hydratase [K01689; EC 4.2.1.11]
- pnp (HGO23_17685): polyribonucleotide nucleotidyltransferase [K00962; EC 2.7.7.8]
- rhlE (HGO23_13185): ATP-dependent RNA helicase RhlE [K11927; EC 5.6.2.7]
- rnr (HGO23_17900): ribonuclease R [K12573; EC 3.1.13.1]
- HGO23_17675: DEAD/DEAH family ATP-dependent RNA helicase [K05592; EC 5.6.2.7]
- recQ (HGO23_18075): ATP-dependent DNA helicase RecQ [K03654; EC 5.6.2.4]
- rho (HGO23_18280): transcription termination factor Rho [K03628]
- pfkA (HGO23_18880): 6-phosphofructokinase [K00850; EC 2.7.1.11]
- dnaK (HGO23_03415): molecular chaperone DnaK [K04043]
- groL (HGO23_02460): chaperonin GroEL [K04077; EC 5.6.1.7]
- hfq (HGO23_17950): RNA chaperone Hfq [K03666]
- ppk1 (HGO23_08590): polyphosphate kinase 1 [K00937; EC 2.7.4.1]
- pcnB (HGO23_04840): polynucleotide adenylyltransferase PcnB [K00970; EC 2.7.7.19]
